KDO(2)-lipid A biosynthesis in Saliniradius amylolyticus

Class: Glycolipid biosynthesis. Proteins placed by automatic annotation (unreviewed entries).

Sub-pathway: KDO(2)-lipid A from CMP-3-deoxy-D-manno-octulosonate and lipid IV(A)
Step 3 of 4: Kdo2-lipid IVA acyltransferase (EC 2.3.1.241). Genes: lpxL (HMF8227_02393, A0A2S2E5B0)
  an alpha-Kdo-(2->4)-alpha-Kdo-(2->6)-lipid IVA + a fatty acyl-[ACP] = an alpha-Kdo-(2->4)-alpha-Kdo-(2->6)-(acyl)-lipid IVA + holo-[ACP] [RHEA:69396]

Not placed at a step:
Other members. Genes: acpP (HMF8227_01549, A0A2S2E306)
